Pathway: Methane metabolism - Pyrolobus fumarii
KEGG pathway pfm00680
Organism: Pyrolobus fumarii (Prokaryotes > Archaea > Thermoproteota > Pyrolobus)
The steps and any description are KEGG's general ones. This genome's genes are matched to them by orthology.
Class: Metabolism > Energy metabolism

Methane is metabolized principally by methanotrophs and methanogens in the global carbon cycle. Methanotrophs consume methane as the only source of carbon, while methanogens produce methane as a metabolic byproduct. Methylotrophs, which are microorganisms that can obtain energy for growth by oxidizing one-carbon compounds, such as methanol and methane, are situated between methanotrophs and methanogens. Methanogens can obtain energy for growth by converting a limited number of substrates to methane under anaerobic conditions. Three types of methanogenic pathways are known: CO2 to methane, methanol to methane, and acetate to methane. Methanogens use 2-mercaptoethanesulfonate (CoM; coenzyme M) as the terminal methyl carrier in methanogenesis and have four enzymes for CoM biosynthesis. Coenzyme B-Coenzyme M heterodisulfide reductase (Hdr), requiring for the final reaction steps of methanogenic pathway, is divided into two types: cytoplasmic HdrABC in most methanogens and membrane-bound HdrED in Methanosarcina species. In methanotrophs and methyltrophs methane is oxidized to form formaldehyde, which is at the diverging point for further oxidation to CO2 for energy source and assimilation for biosynthesis. There are three pathways that convert formaldehyde to C2 or C3 compounds: serine pathway, ribulose monophosphate pathway, and xylulose monophosphate pathway. The first two pathways are found in prokaryotes and the third is found in yeast. As a special case of methylotrophs, various amines can be used as carbon sources in trimethylamine metabolism.

Serine biosynthesis, glycerate-3P => serine (module M00020, partly present)
(1) 3-Phospho-D-glycerate => 3-Phosphonooxypyruvate. 3-Phospho-D-glycerate + NAD+ <=> 3-Phosphonooxypyruvate + NADH + H+ (R01513, EC 1.1.1.95). Catalysed by D-3-phosphoglycerate dehydrogenase / 2-oxoglutarate reductase: Pyrfu_0690.
(2) 3-Phosphonooxypyruvate => O-Phospho-L-serine. Reaction R04173. No gene is listed for this step.
(3) O-Phospho-L-serine => L-Serine. O-Phospho-L-serine + H2O <=> L-Serine + Orthophosphate (R00582, EC 3.1.3.3). Catalysed by phosphoserine phosphatase: Pyrfu_0073.

Further reactions
- Glycine => L-Serine. 5,10-Methylenetetrahydrofolate + Glycine + H2O <=> Tetrahydrofolate + L-Serine (R00945, EC 2.1.2.1). Catalysed by glycine hydroxymethyltransferase: Pyrfu_1499.
- 2-Phospho-D-glycerate <=> Phosphoenolpyruvate. 2-Phospho-D-glycerate <=> Phosphoenolpyruvate + H2O (R00658, EC 4.2.1.11). Catalysed by enolase 1/2/3: Pyrfu_1940.
- Phosphoenolpyruvate => Oxaloacetate. Orthophosphate + Oxaloacetate <=> H2O + Phosphoenolpyruvate + CO2 (R00345, EC 4.1.1.31). Catalysed by phosphoenolpyruvate carboxylase: Pyrfu_0849.
- Oxaloacetate => (S)-Malate. (S)-Malate + NAD+ <=> Oxaloacetate + NADH + H+ (R00342, EC 1.1.1.37). Catalysed by malate dehydrogenase: Pyrfu_0636.
- Coenzyme M 7-mercaptoheptanoylthreonine-phosphate heterodisulfide => Coenzyme B + Coenzyme M. Coenzyme B + Coenzyme M + 2 Reduced ferredoxin + 2 H+ <=> Coenzyme M 7-mercaptoheptanoylthreonine-phosphate heterodisulfide + 2 Oxidized ferredoxin + 2 Hydrogen (R11943, EC 1.8.98.5). Catalysed by F420-non-reducing hydrogenase large subunit: Pyrfu_0271; F420-non-reducing hydrogenase small subunit: Pyrfu_0270.
- Coenzyme M 7-mercaptoheptanoylthreonine-phosphate heterodisulfide => Coenzyme B + Coenzyme M. Coenzyme B + Coenzyme M + 2 Reduced ferredoxin + 2 CO2 + 2 H+ <=> Coenzyme M 7-mercaptoheptanoylthreonine-phosphate heterodisulfide + 2 Oxidized ferredoxin + 2 Formate (R11944, EC 1.8.98.6). Catalysed by formate dehydrogenase (coenzyme F420) alpha subunit: Pyrfu_0745.
- Acetate <=> Acetyl-CoA. ATP + Acetate + CoA <=> AMP + Diphosphate + Acetyl-CoA (R00235, EC 6.2.1.1). Catalysed by acetyl-CoA synthetase: Pyrfu_0975.
- (2R)-3-Sulfolactate => 3-Sulfopyruvate. (2R)-3-Sulfolactate + NAD+ <=> 3-Sulfopyruvate + NADH + H+ (R07136, EC 1.1.1.37). Catalysed by malate dehydrogenase: Pyrfu_0636.
- Glycerone phosphate <=> D-Fructose 1,6-bisphosphate. D-Fructose 1,6-bisphosphate <=> Glycerone phosphate + D-Glyceraldehyde 3-phosphate (R01068, EC 4.1.2.13). Catalysed by fructose 1,6-bisphosphate aldolase/phosphatase: Pyrfu_1765.
- D-Fructose 1,6-bisphosphate => D-Fructose 6-phosphate. D-Fructose 1,6-bisphosphate + H2O <=> D-Fructose 6-phosphate + Orthophosphate (R00762, EC 3.1.3.11). Catalysed by fructose 1,6-bisphosphate aldolase/phosphatase: Pyrfu_1765.
- D-Ribulose 5-phosphate + Formaldehyde <=> D-arabino-Hex-3-ulose 6-phosphate (R05338, EC 4.1.2.43). Catalysed by 3-hexulose-6-phosphate synthase: Pyrfu_0648.
- D-arabino-Hex-3-ulose 6-phosphate <=> D-Fructose 6-phosphate (R05339, EC 5.3.1.27). Catalysed by 6-phospho-3-hexuloisomerase: Pyrfu_0251.
- L-Serine => 5,10-Methylenetetrahydromethanopterin. L-Serine + 5,6,7,8-Tetrahydromethanopterin <=> 5,10-Methylenetetrahydromethanopterin + Glycine + H2O (R09099, EC 2.1.2.1). Catalysed by glycine hydroxymethyltransferase: Pyrfu_1499.
- 2-Phospho-D-glycerate <=> 3-Phospho-D-glycerate (R01518, EC 5.4.2.12). Catalysed by 2,3-bisphosphoglycerate-independent phosphoglycerate mutase: Pyrfu_1542.
- Formate => CO2. Formate + NAD+ <=> H+ + CO2 + NADH (R00519, EC 1.17.1.9). Catalysed by formate dehydrogenase subunit gamma: Pyrfu_1205.
- Formate => CO2. Formate + Coenzyme F420 <=> CO2 + Reduced coenzyme F420 (R10797, EC 1.17.98.3). Catalysed by formate dehydrogenase (coenzyme F420) alpha subunit: Pyrfu_0745.
- Acetyl-CoA => Pyruvate. 2 Reduced ferredoxin + Acetyl-CoA + CO2 + 2 H+ <=> 2 Oxidized ferredoxin + Pyruvate + CoA (R01196, EC 1.2.7.1). Catalysed by pyruvate ferredoxin oxidoreductase alpha subunit: Pyrfu_0709; pyruvate ferredoxin oxidoreductase beta subunit: Pyrfu_0708; pyruvate ferredoxin oxidoreductase delta subunit: Pyrfu_0710; pyruvate ferredoxin oxidoreductase gamma subunit: Pyrfu_0711.
- Pyruvate => Phosphoenolpyruvate. ATP + Pyruvate + H2O <=> AMP + Phosphoenolpyruvate + Orthophosphate (R00199, EC 2.7.9.2). Catalysed by pyruvate, water dikinase: Pyrfu_0863.
- Methylamine => N-Methyl-L-glutamate. Methylamine + L-Glutamate <=> Ammonia + N-Methyl-L-glutamate (R01586, EC 2.1.1.21). Catalysed by methylamine---glutamate N-methyltransferase subunit A: Pyrfu_1443; methylamine---glutamate N-methyltransferase subunit C: Pyrfu_1444.

Compounds on the reference map, across all species
CO2; Pyruvate; Acetyl-CoA; Acetate; Oxaloacetate; Glycine; Glyoxylate; Formate; L-Serine; Formaldehyde; Phosphoenolpyruvate; L-Tyrosine; D-Fructose 6-phosphate; Tetrahydrofolate; Glycerone phosphate; D-Glyceraldehyde 3-phosphate; Methanol; 5,10-Methylenetetrahydrofolate; (S)-Malate; Hydroxypyruvate; Glycerone; 3-Phospho-D-glycerate; D-Ribulose 5-phosphate; Methylamine; Acetyl phosphate; D-Xylulose 5-phosphate; CO; D-Glycerate; 2-Oxoadipate; D-Fructose 1,6-bisphosphate; Tyramine; Dimethylamine; Trimethylamine; Sulfoacetaldehyde; 2-Phospho-D-glycerate; Methanofuran; Coenzyme F420; Formylmethanofuran; O-Phospho-L-serine; S-Formylglutathione; N-Methyl-L-glutamate; Reduced coenzyme F420; Trimethylamine N-oxide; 5,6,7,8-Tetrahydromethanopterin; 5-Formyl-5,6,7,8-tetrahydromethanopterin; Methane; 3-Phosphonooxypyruvate; Coenzyme M; 2-(Methylthio)ethanesulfonate; 5,10-Methenyltetrahydromethanopterin; L-Malyl-CoA; 5,10-Methylenetetrahydromethanopterin; 5-Methyl-5,6,7,8-tetrahydromethanopterin; Coenzyme B; 5-Amino-6-(1-D-ribitylamino)uracil; Coenzyme M 7-mercaptoheptanoylthreonine-phosphate heterodisulfide; 3-Sulfopyruvate; D-arabino-Hex-3-ulose 6-phosphate; (2R)-O-Phospho-3-sulfolactate; (2R)-3-Sulfolactate; S-(Hydroxymethyl)glutathione; (R)-(Homo)2-citrate; 2-Oxopimelate; 2-Oxosuberate; 7-Oxoheptanoic acid; 7-Mercaptoheptanoic acid; 7-Mercaptoheptanoylthreonine; (-)-threo-Iso(homo)2-citrate; (R)-(Homo)3-citrate; (-)-threo-Iso(homo)3-citrate; 5-Methyl-H4SPT; Tetrahydrosarcinapterin; Coenzyme F420-3; Coenzyme F420-1; Coenzyme F420-0; 7,8-Didemethyl-8-hydroxy-5-deazariboflavin; (2S)-Lactyl-2-diphospho-5'-guanosine; (2S)-2-Phospholactate; cis-(Homo)2-aconitate; cis-(Homo)3-aconitate; gamma-Glutamyltyramine; (5-Formylfuran-3-yl)methyl phosphate; [5-(Aminomethyl)furan-3-yl]methyl phosphate; [5-(Aminomethyl)furan-3-yl]methyl diphosphate; (4-{4-[2-(gamma-L-Glutamylamino)ethyl]phenoxymethyl}furan-2-yl)methanamine; 5-Amino-5-(4-hydroxybenzyl)-6-(D-ribitylimino)-5,6-dihydrouracil; Dehydro coenzyme F420-0; Enolpyruvoyl-2-diphospho-5'-guanosine

Related pathways
- Glycolysis / Gluconeogenesis; Pentose phosphate pathway; Glycine, serine and threonine metabolism; Lysine biosynthesis; Glyoxylate and dicarboxylate metabolism; Other carbon fixation pathways; Riboflavin metabolism; Folate biosynthesis; Nitrogen metabolism; Sulfur metabolism
